30192.t000004 targets
Ricinus communis, PlantRegMap

Method: promoter motif matches that lie in conserved elements or pass the FunTFBS conservation filter

Targets with a functional binding site (FunTFBS) (17):
30075.t000057, 30169.t000318, 29631.t000052, 29279.t000002, 30169.t000232, 29647.t000030, 29647.t000031, 30169.t000239, 30170.t000743, 29841.t000033, 30055.t000009, 30174.t000021, 29629.t000009, 29768.t000001, 29701.t000032, 29771.t000001, 30147.t000230

Targets with a motif in a conserved element (77):
30128.t000309, 29681.t000029, 30061.t000008, 30147.t000660, 30000.t000014, 30185.t000016, 30027.t000042, 30131.t000353, 29848.t000132, 29600.t000013, 29922.t000002, 30099.t000041, 30026.t000077, 30170.t000172, 29851.t000113, 30027.t000045, 29705.t000025, 29904.t000174, 30205.t000024, 30170.t000081, 29607.t000004, 30076.t000240, 30170.t000578, 30169.t000357, 29848.t000255,
29929.t000038, 30198.t000018, 28180.t000015, 28202.t000001, 29620.t000009, 29739.t000020, 29842.t000023, 29983.t000116, 29673.t000005, 29755.t000007, 30169.t000065, 30138.t000033, 29630.t000040, 30128.t000387, 30147.t000485, 29637.t000025, 30078.t000119, 30075.t000003, 29739.t000160, 29844.t000101, 29981.t000006, 29666.t000033, 30169.t000245, 30128.t000018, 30076.t000031,
29813.t000042, 29852.t000006, 29717.t000013, 30128.t000233, 29912.t000055, 30169.t000292, 29300.t000001, 29950.t000027, 29917.t000010, 30128.t000370, 29568.t000009, 27966.t000001, 29848.t000049, 29439.t000006, 29836.t000012, 27961.t000001, 29661.t000029, 30128.t000283, 29647.t000055, 30078.t000031, 29813.t000100, 30131.t000227, 29647.t000104, 29852.t000019, 29737.t000061,
29765.t000019, 29705.t000026
